Organism: Halobacillus trueperi. Proteins placed by automatic annotation (unreviewed entries).

Member: 6-carboxytetrahydropterin synthase (EC 4.1.2.50). Genes: queD (DYE48_13115, A0A3E0J6S1)
  7,8-dihydroneopterin 3'-triphosphate + H2O = 6-carboxy-5,6,7,8-tetrahydropterin + triphosphate + acetaldehyde + 2 H(+) [RHEA:27966]
Member: 7-carboxy-7-deazaguanine synthase (EC 4.3.99.3). Genes: queE (DYE48_13120, A0A3E0J753)
  6-carboxy-5,6,7,8-tetrahydropterin + H(+) = 7-carboxy-7-carbaguanine + NH4(+) [RHEA:27974]
Member: 7-cyano-7-deazaguanine synthase (EC 6.3.4.20). Genes: queC (DYE48_13110, A0A3E0J6N5)
  7-carboxy-7-carbaguanine + NH4(+) + 2 ATP = 7-cyano-7-carbaguanine + 2 AMP + 2 diphosphate + 2 H(+) [RHEA:27982]

Pathway: 7-cyano-7-deazaguanine biosynthesis (purine metabolism) in Halobacillus trueperi.
